Organism: Streptomyces calvus. Proteins placed by automatic annotation (unreviewed entries).

Other members. Genes: CD934_19600 (A0A514JTF5)

Pathway: protein glycosylation (protein modification) in Streptomyces calvus.
